Urea cycle in Microbotryum lychnidis-dioicae p1A1 Lamole

Class: Nitrogen metabolism. Proteins placed by automatic annotation (unreviewed entries).

Sub-pathway: L-ornithine and urea from L-arginine
Step 1 of 1: arginase (EC 3.5.3.1). Genes: MVLG_04260 (U5HAN8)
  L-arginine + H2O = urea + L-ornithine [RHEA:20569]
